Organism: Dictyostelium discoideum

Inferred computationally, by protein orthology, from the curated human pathway; names of forms and residue numbers follow that pathway's proteins.

Steps (the source gives no order; links and order are inferred where one step's product is used by another):

Step 1: FAR2 reduces PalmCoA to HXOL
2 NADPH + PALM-CoA + 2 H+ => HXOL + CoA-SH + 2 NADP+
Location: cytosol
Catalysed by: FAR1 (DDB_G0289081) [peroxisomal membrane], oxidoreductase activity (EC 1)
Where:
  PALM-CoA = palmitoyl-CoA(4-)
  HXOL = hexadecan-1-ol
  CoA-SH = coenzyme A(4-)
PMID: 15220348
Leads to: step 3
Leads on, in another pathway, to: ABCD1-3 dimers transfer LCFAs from cytosol to peroxisomal matrix

Step 2: FAR1 reduces PalmCoA to HXOL
2 NADPH + PALM-CoA + 2 H+ => HXOL + CoA-SH + 2 NADP+
Location: cytosol
Catalysed by: FAR1 (DDB_G0289081) [peroxisomal membrane], oxidoreductase activity (EC 1)
PMID: 15220348
Leads to: step 3
Leads on, in another pathway, to: ABCD1-3 dimers transfer LCFAs from cytosol to peroxisomal matrix

Step 3: AWAT2 transfers PALM from PALM-CoA to HXOL, forming palmityl palmitate ester
HXOL + PALM-CoA => PALM-PALM + CoA-SH
Location: cytosol
Catalysed by: dgat2(1-333) [endoplasmic reticulum membrane], long-chain-alcohol O-fatty-acyltransferase activity (EC 2.3.1.75)
Where:
  PALM-PALM = palmityl palmitate
PMID: 16106050, 15671038, 15220349

Step 4: AWAT2 transfers PALM from PALM-CoA to atROL, forming atR-PALM
atROL + PALM-CoA => CoA-SH + atR-PALM
Location: cytosol
Catalysed by: dgat2(1-333) [endoplasmic reticulum membrane], retinol O-fatty-acyltransferase activity (EC 2.3.1.76)
Where:
  atROL = all-trans-retinol
  atR-PALM = all-trans-retinyl palmitate
PMID: 16106050, 28096191

Step 5: AWAT1 transfers acyl group from acyl-CoA to ARACOH, forming wax esters
ARACOH + Acyl-CoA => wax ester + CoA-SH
Location: endoplasmic reticulum lumen
Catalysed by: dgat2(1-328) [endoplasmic reticulum membrane], long-chain-alcohol O-fatty-acyltransferase activity (EC 2.3.1.75)
Where:
  ARACOH = icosan-1-ol
PMID: 15671038

Participating genes (2): DDB_G0289081, dgat2

These steps make up the pathway: Wax biosynthesis
Reactome R-DDI-9640463; GO: wax biosynthetic process (GO:0010025)

Part of: Wax and plasmalogen biosynthesis

PMID: 15220348, 15220349